trans-zeatin biosynthesis

Organism: Calotropis gigantea
Source: CgiganteaCyc enzyme list, placed on PMN pathways by enzyme name (computationally predicted pathway/genome database)

Identifier: PWY-2681
Synonyms: trans-cytokinin biosynthesis; AMP-dependent cytokinin biosynthesis
Pathway class: Cytokinin Biosynthesis
Evidence in the reference record: computational

Summary (from the reference record of this pathway):
General Background Cytokinins play important physiological roles in plants, from promotion of cell division, to release of lateral buds from apical dominance or delay of senescence. Although their biological activity, signal transduction and metabolism have long been studied, much remains to be uncovered of their genetics and biosynthesis [PMID 11337393]. The natural cytokinins are adenine derivatives and can be classified by the configuration of their N6-side chain as either isoprenoid or aromatic cytokinins. The most prevalent cytokinins by far are those with an unsaturated isoprenoid side chain, and in particular those with a trans-hydroxylated N6-side chain, such as trans-zeatin and its derivatives. In terms of biological activity, it would seem that, at least in the plant Arabidopsis thaliana, two cytokinin species: trans-zeatin (tZ) and N6-dimethylallyladenine (iP), are considered to be active forms. By contrast, cis-zeatin (cZ) exhibits only low or no activity in this plant. It has been suggested that cis-zeatin might contribute to the synthesis of trans-zeatin through interconversion by a zeatin cis-trans-isomerase [PMID 12231873]. The biosynthesis of cis-zeatin is described in cis-zeatin biosynthesis. Multiple routes have been proposed for the biosynthesis of trans-zeatin. One pathway is described here. A second, tRNA pathway has been proposed based on the discovery that some tRNA molecules contain an isopentenyl adenosine (iPA) residue at the site adjacent to the anticodon [PMID 402938]. The modification is catalyzed by an enzyme that has been identified in various organisms including Escherichia coli [PMID 4346747], Saccharomyces cerevisiae [PMID 4311031], Lactobacillus acidophilus [PMID 809333], Homo sapiens [PMID 11111046] and Zea mays [PMID 342386]. About This Pathway The pathway thought to produce the majority of de novo cytokinins utilizes dimethylallyl diphosphate and AMP, ADP or ATP as substrates, and proceeds via the intermediate N6-(Δ2-isopentenyl)-adenosine 5'-monophosphate. The isopentenyl group of dimethylallyl diphosphate is transferred to the N6 of AMP, ADP or ATP, resulting in the production of N6-(Δ2-isopentenyl)-adenosine 5'-monophosphate, N6-(Δ2-isopentenyl)-adenosine 5'-diphosphate and N6-(Δ2-isopentenyl)-adenosine 5'-triphosphate, respectively. These reactions are catalyzed by a single enzyme, adenylate isopentenyltransferase. In Arabidopsis thaliana seven IPT genes have been identified [PMID 11313355, 11479373, 12734720]. It has been shown that an enzyme encoded by the LOG gene removes the phosphoribosyl group from N6-(Δ2-isopentenyl)-adenosine 5'-monophosphate, producing N6-dimethylallyladenine, which can be converted to the active trans-zeatin by a single hydroxylation reaction [PMID 17287810]. In addition, another hydroxylase in known to act on N6-(Δ2-isopentenyl)-adenosine 5'-monophosphate, N6-(Δ2-isopentenyl)-adenosine 5'-diphosphate and N6-(Δ2-isopentenyl)-adenosine 5'-triphosphate, converting them to trans-zeatin ribosides [PMID 15280363]. Following the removal of the phosphate groups from the di- and tri-phosphate forms, the product, trans-zeatin riboside monophosphate, is converted to the active form by the LOG-encoded phosphoribohydrolase [PMID 17287810]. Two possible sources exist for the prenyl group: the mevalonate pathway (MVA) and the methylerythritol phosphate pathway (MEP). In Arabidopsis thaliana, the plastidic MEP pathway is at the origin of the trans-zeatin species, whereas the cis-zeatin derivatives use the cytosolic MVA pathway [PMID 14726522].

Reactions in order:
1. H+ + prenyl diphosphate + ATP => N6-(Δ2-isopentenyl)-adenosine 5'-triphosphate + diphosphate (EC 2.5.1.112; RXN-4303)
   enzyme: dimethylallyl-diphosphate:ATP dimethylallyltransferase, encoded by CAL_G008637, CAL_G015487, CAL_G015486, CAL_G015003, CAL_G004711, CAL_G017838, CAL_G004286, CAL_G008272, CAL_G004288
2. N6-(Δ2-isopentenyl)-adenosine 5'-triphosphate + dioxygen + a reduced [NADPH-hemoprotein reductase] => trans-zeatin riboside triphosphate + an oxidized [NADPH-hemoprotein reductase] + H2O (EC 1.14.14; RXN-4304)
   enzyme: isopentenyladenosine-5'-triphosphate-hydroxylase, encoded by CAL_G002646
3. trans-zeatin riboside triphosphate + H2O => 2 H+ + trans-zeatin riboside diphosphate + phosphate (RXN-4310)
   no enzyme is linked to this step in the database
4. prenyl diphosphate + ADP => N6-(Δ2-isopentenyl)-adenosine 5'-diphosphate + diphosphate (EC 2.5.1.112; RXN-4305)
   enzyme: dimethylallyl-diphosphate:ADP dimethylallyltransferase, encoded by CAL_G008637, CAL_G015487, CAL_G015486, CAL_G015003, CAL_G004711, CAL_G017838, CAL_G004286, CAL_G008272, CAL_G004288
5. N6-(Δ2-isopentenyl)-adenosine 5'-diphosphate + dioxygen + a reduced [NADPH-hemoprotein reductase] => trans-zeatin riboside diphosphate + an oxidized [NADPH-hemoprotein reductase] + H2O (EC 1.14.14; RXN-4306)
   enzyme: isopentenyladenosine-5'-diphosphate-hydroxylase, encoded by CAL_G002646
6. trans-zeatin riboside diphosphate + H2O => H+ + trans-zeatin riboside monophosphate + phosphate (RXN-4312)
   no enzyme is linked to this step in the database
   follows step 3
7. prenyl diphosphate + AMP => N6-(Δ2-isopentenyl)-adenosine 5'-monophosphate + diphosphate (EC 2.5.1.27; RXN-4307)
   enzyme: dimethylallyl-diphosphate:AMP dimethylallyltransferase, encoded by CAL_G008637, CAL_G015487, CAL_G015486, CAL_G015003, CAL_G004711, CAL_G017838, CAL_G004286, CAL_G008272, CAL_G015358, CAL_G004288
8. N6-(Δ2-isopentenyl)-adenosine 5'-monophosphate + dioxygen + a reduced [NADPH-hemoprotein reductase] => trans-zeatin riboside monophosphate + an oxidized [NADPH-hemoprotein reductase] + H2O (EC 1.14.14; RXN-4308)
   enzyme: N6-(dimethylallyl)adenosine 5'-phosphate-hydroxylase, encoded by CAL_G002646
9. trans-zeatin riboside monophosphate + H2O => trans-zeatin + D-ribofuranose 5-phosphate (RXN-4314)
   enzyme: trans-zeatin riboside monophosphate phosphoribohydrolase, encoded by CAL_G007878, CAL_G000142, CAL_G000144, CAL_G014394, CAL_G009129, CAL_G006656, CAL_G019345, CAL_G001139
   follows step 6
10. N6-(Δ2-isopentenyl)-adenosine 5'-monophosphate + H2O => D-ribofuranose 5-phosphate + N6-dimethylallyladenine (EC 3.2.2; RXN-4313)
   no enzyme is linked to this step in the database
   follows step 7
11. N6-dimethylallyladenine + H2O + an oxidized electron carrier => trans-zeatin + a reduced two electron carrier (RXN-4317)
   no enzyme is linked to this step in the database

Genes (19): CAL_G008637, CAL_G015487, CAL_G015486, CAL_G015003, CAL_G004711, CAL_G017838, CAL_G004286, CAL_G008272, CAL_G004288, CAL_G002646, CAL_G015358, CAL_G007878, CAL_G000142, CAL_G000144, CAL_G014394, CAL_G009129, CAL_G006656, CAL_G019345, CAL_G001139
